# DNA replication - Vulcanisaeta distributa
KEGG pathway vdi03030
Organism: Vulcanisaeta distributa (Prokaryotes > Archaea > Thermoproteota > Vulcanisaeta)
Projected from a reference pathway through KEGG orthologs, so not all of it need apply to this organism.
Class: Genetic Information Processing > Replication and repair

Genes
* Vdis_0936: TOPRIM domain protein [K02316; EC 2.7.7.101]
* Vdis_1627: ribonuclease HII [K03470; EC 3.1.26.4]
* Vdis_0935: DNA polymerase Pol2 [K02319; EC 2.7.7.7]
* Vdis_1836: DNA-directed DNA polymerase [K02319; EC 2.7.7.7]
* Vdis_0520: MCM family protein [K10726; EC 5.6.2.3]
* Vdis_2058: DNA primase, small subunit [K02683; EC 2.7.7.102]
* Vdis_1294: DNA primase, large subunit [K18882]
* Vdis_1828: proliferating cell nuclear antigen PcnA [K04802]
* Vdis_2057: proliferating cell nuclear antigen PcnA [K04802]
* Vdis_0893: Replication factor C [K04801]
* Vdis_2240: Replication factor C [K04801]
* Vdis_2239: AAA ATPase central domain protein [K04800]
* Vdis_0054: flap structure-specific endonuclease [K04799; EC 3.1.-.-]
* Vdis_1519: DNA ligase I, ATP-dependent Dnl1 [K10747; EC 6.5.1.1, 6.5.1.6, 6.5.1.7]
